Chorismate biosynthesis in Caulobacter henricii

Class: Metabolic intermediate biosynthesis. Proteins placed by automatic annotation (unreviewed entries).

Sub-pathway: chorismate from D-erythrose 4-phosphate and phosphoenolpyruvate
Step 2 of 7: 3-dehydroquinate synthase (EC 4.2.3.4). Genes: aroB (AQ619_13290, A0A0P0P1W1)
  7-phospho-2-dehydro-3-deoxy-D-arabino-heptonate = 3-dehydroquinate + phosphate [RHEA:21968]
Step 3 of 7: 3-dehydroquinate dehydratase (EC 4.2.1.10). Genes: aroQ (AQ619_09170, A0A0N7JHI7)
  3-dehydroquinate = 3-dehydroshikimate + H2O [RHEA:21096]
Step 4 of 7: shikimate dehydrogenase (NADP(+)) (EC 1.1.1.25). Genes: aroE (AQ619_17770, A0A0P0P3E6)
  shikimate + NADP(+) = 3-dehydroshikimate + NADPH + H(+) [RHEA:17737]
Step 5 of 7: shikimate kinase (EC 2.7.1.71). Genes: aroK (AQ619_13285, A0A0P0P1A0)
  shikimate + ATP = 3-phosphoshikimate + ADP + H(+) [RHEA:13121]
Step 6 of 7: 3-phosphoshikimate 1-carboxyvinyltransferase (EC 2.5.1.19). Genes: aroA (AQ619_17035, A0A0P0P315)
  3-phosphoshikimate + phosphoenolpyruvate = 5-O-(1-carboxyvinyl)-3-phosphoshikimate + phosphate [RHEA:21256]
Step 7 of 7: chorismate synthase (EC 4.2.3.5). Genes: aroC (AQ619_14570, A0A0P0P265)
  5-O-(1-carboxyvinyl)-3-phosphoshikimate = chorismate + phosphate [RHEA:21020]
